Glycolysis in Podargus strigoides

Class: Carbohydrate degradation. Proteins placed by automatic annotation (unreviewed entries).

Sub-pathway: D-glyceraldehyde 3-phosphate and glycerone phosphate from D-glucose
Step 1 of 4: hexokinase (EC 2.7.1.1); glucokinase (EC 2.7.1.2). Genes: Hk2_0 (PODSTR_R03225, A0A7L4GG41), Hk2_1 (PODSTR_R13206, A0A7L4GQ00), Hk1_0 (PODSTR_R07429, A0A7L4H109), Hk1_1 (PODSTR_R07432, A0A7L4H122)
  D-glucose + ATP = D-glucose 6-phosphate + ADP + H(+) [RHEA:17825]
  a D-hexose + ATP = a D-hexose 6-phosphate + ADP + H(+) [RHEA:22740]
  D-fructose + ATP = D-fructose 6-phosphate + ADP + H(+) [RHEA:16125]
Step 1 of 4: hexokinase (EC 2.7.1.1); glucokinase (EC 2.7.1.2); mannokinase (EC 2.7.1.7). Genes: Gck (PODSTR_R00092, A0A7L4H6U0)
  D-glucose + ATP = D-glucose 6-phosphate + ADP + H(+) [RHEA:17825]
  a D-hexose + ATP = a D-hexose 6-phosphate + ADP + H(+) [RHEA:22740]
  D-fructose + ATP = D-fructose 6-phosphate + ADP + H(+) [RHEA:16125]
  D-mannose + ATP = D-mannose 6-phosphate + ADP + H(+) [RHEA:11028]
Step 3 of 4: 6-phosphofructokinase (EC 2.7.1.11). Genes: Pfkp (PODSTR_R12297, A0A7L4GEA5), Pfkm_1 (PODSTR_R05902, A0A7L4GUP7), Pfkm_0 (PODSTR_R05901, A0A7L4GWJ9), Pfkl (PODSTR_R11866, A0A7L4HCT6)
  beta-D-fructose 6-phosphate + ATP = beta-D-fructose 1,6-bisphosphate + ADP + H(+) [RHEA:16109]
Step 4 of 4: fructose-bisphosphate aldolase (EC 4.1.2.13). Genes: Aldob (PODSTR_R10681, A0A7L4GKD6), Aldoc (PODSTR_R13089, A0A7L4H1F9)
  beta-D-fructose 1,6-bisphosphate = D-glyceraldehyde 3-phosphate + dihydroxyacetone phosphate [RHEA:14729]

Sub-pathway: D-glyceraldehyde 3-phosphate from glycerone phosphate
Step 1 of 1: triose-phosphate isomerase (EC 5.3.1.1); methylglyoxal synthase (EC 4.2.3.3). Genes: Tpi1 (PODSTR_R08914, A0A7L4HE53)
  D-glyceraldehyde 3-phosphate = dihydroxyacetone phosphate [RHEA:18585]
  dihydroxyacetone phosphate = methylglyoxal + phosphate [RHEA:17937]

Sub-pathway: pyruvate from D-glyceraldehyde 3-phosphate
Step 1 of 5: glyceraldehyde-3-phosphate dehydrogenase (phosphorylating) (EC 1.2.1.12); glyceraldehyde-3-phosphate dehydrogenase (NAD(P)(+)) (phosphorylating) (EC 1.2.1.59). Genes: Gapdh (PODSTR_R08191, A0A7L4GSC9)
  D-glyceraldehyde 3-phosphate + phosphate + NAD(+) = (2R)-3-phospho-glyceroyl phosphate + NADH + H(+) [RHEA:10300]
  S-nitroso-L-cysteinyl-[GAPDH] + L-cysteinyl-[protein] = L-cysteinyl-[GAPDH] + S-nitroso-L-cysteinyl-[protein] [RHEA:66684]
Step 2 of 5: phosphoglycerate kinase (EC 2.7.2.3). Genes: Pgk (PODSTR_R04803, A0A7L4GJZ6)
  (2R)-3-phosphoglycerate + ATP = (2R)-3-phospho-glyceroyl phosphate + ADP [RHEA:14801]
Step 4 of 5: phosphopyruvate hydratase (EC 4.2.1.11). Genes: Eno1 (PODSTR_R00698, A0A7L4GK34), Eno3 (PODSTR_R07120, A0A7L4GYV7), Eno4 (PODSTR_R02805, A0A7L4HBF1)
  (2R)-2-phosphoglycerate = phosphoenolpyruvate + H2O [RHEA:10164]
Step 5 of 5: pyruvate kinase (EC 2.7.1.40). Genes: Pkm (PODSTR_R10471, A0A7L4GL84)
  pyruvate + ATP = phosphoenolpyruvate + ADP + H(+) [RHEA:18157]

Not placed at a step:
Other members. Genes: Eno2 (PODSTR_R08915, A0A7L4HC07)
